A KEGG organism pathway
Organism: Akanthomyces muscarius (Eukaryotes > Fungi > Ascomycetes > Sordariomycetes)
Genes are placed on KEGG's reference pathway by orthology. The organism may not use every step.

## Genes
- LMH87_009080: uncharacterized protein [K03657; EC 5.6.2.4]
- LMH87_007011: hypothetical protein [K10858]
- LMH87_006652: hypothetical protein [K08734]
- LMH87_005264: hypothetical protein [K08737]
- LMH87_005877: hypothetical protein [K08735]
- LMH87_004104: hypothetical protein [K08736]
- LMH87_003292: hypothetical protein [K08739]
- LMH87_010208: hypothetical protein [K10754]

This pathway is Mismatch repair - Akanthomyces muscarius.
KEGG pathway amus03430
Class: Genetic Information Processing > Replication and repair
